XMP biosynthesis via de novo pathway in Pseudoponticoccus marisrubri

Class: Purine metabolism. Proteins placed by automatic annotation (unreviewed entries).

Sub-pathway: XMP from IMP
Step 1 of 1: IMP dehydrogenase (EC 1.1.1.205). Genes: guaB (AVJ23_07125, A0A0W7WLW1)
  IMP + NAD(+) + H2O = XMP + NADH + H(+) [RHEA:11708]
